Organism: Vaccinium macrocarpon
Source: MapMan bin assignment (PLAZA 5.0)

Genes assigned to this bin (1):
- vmacro05410

MapMan bin: Cell wall organisation > hemicellulose > arabinogalactan > modification > beta-1,3-galactosidase (GH43)
Identifier: 21.2.5.2.1
Parent bin: Cell wall organisation > hemicellulose > arabinogalactan > modification
